EMBL GEMs Demequina flava NBRC 105854: Folate Metabolism
Organism: Demequina flava NBRC 105854
14 reactions and 10 genes.
The model file names no subsystems; reactions are grouped by the subsystem or pathway that their identifiers have in BiGG, VMH, KEGG or MetaCyc, so a group may be only a fragment of its pathway.

1. Folate reductase (FOLR2), EC 1.5.1.3
   NADPH + Folate → 7,8-Dihydrofolate + NADP+  (cytosol)
   Genes: WP_061960407.1

2. Glycolaldehyde dehydrogenase (GCALDD), EC 1.2.1.21
   Glycolaldehyde + H2O + NAD+ → Glycolate + 2 H+ + NADH  (cytosol)
   Genes: WP_061961153.1

3. 2-amino-4-hydroxy-6-hydroxymethyldihydropteridine diphosphokinase (HPPK)
   ATP + 2 Amino 4 hydroxy 6 hydroxymethyl 7 8 dihydropteridine → AMP + H+ + 2 Amino 4 hydroxy 6 hydroxymethyl 7 8 dihydropteridine diphosphate  (cytosol)
   Genes: WP_082096084.1

4. Dihydropteroate synthase (FOLD3), EC 2.5.1.15
   4-Aminobenzoate + 2 Amino 4 hydroxy 6 hydroxymethyl 7 8 dihydropteridine diphosphate → Dihydropteroate + Diphosphate  (cytosol)
   Genes: WP_061961942.1 or WP_082096084.1

5. Aminomethyltransferase (FOMETRi), EC 2.1.2.10
   5-Formyltetrahydrofolate + H+ → H2O + 5,10-Methenyltetrahydrofolate  (cytosol)
   Genes: WP_061961350.1 or WP_061961619.1

6. Methenyltetrahydrofolate cyclohydrolase (MTHFC), EC 3.5.4.9
   H2O + 5,10-Methenyltetrahydrofolate ⇌ 10-Formyltetrahydrofolate + H+  (cytosol)
   Genes: WP_061960849.1

7. Formyltetrahydrofolate deformylase (FTHFD), EC 3.5.1.10
   10-Formyltetrahydrofolate + H2O → Formate + H+ + 5,6,7,8-Tetrahydrofolate  (cytosol)
   Genes: WP_061960854.1

8. Glycine Cleavage System (GLYCL), EC 2.1.2.10
   Glycine + NAD+ + 5,6,7,8-Tetrahydrofolate → CO2 + 5,10-Methylenetetrahydrofolate + NADH + Ammonium  (cytosol)
   Genes: WP_061961351.1

9. Methylenetetrahydrofolate dehydrogenase (NADP) (MTHFD), EC 1.5.1.5
   5,10-Methylenetetrahydrofolate + NADP+ ⇌ 5,10-Methenyltetrahydrofolate + NADPH  (cytosol)
   Genes: WP_061960849.1

10. Tetrahydrofolate aminomethyltransferase (THFAT), EC 2.1.2.10
   H2O + 5,10-Methenyltetrahydrofolate → 5-Formyltetrahydrofolate + H+  (cytosol)

11. Methylenetetrahydrofolate dehydrogenase  NAD (MTHFD2i), EC 1.5.1.15
   5,10-Methylenetetrahydrofolate + NAD+ → 5,10-Methenyltetrahydrofolate + NADH  (cytosol)
   Genes: WP_061960849.1

12. 5,10-methylenetetrahydrofolate reductase (NADH) (MTHFR2), EC 1.5.1.20
   2 H+ + 5,10-Methylenetetrahydrofolate + NADH → 5-Methyltetrahydrofolate + NAD+  (cytosol)
   Genes: WP_061961355.1

13. 5,10-methylenetetrahydrofolate reductase (NADH) (MTHFR2_1), EC 1.5.1.20
   H+ + 5,10-Methylenetetrahydrofolate + NADH → 5-Methyltetrahydrofolate + NAD+  (cytosol)
   Genes: WP_061961355.1

14. 5 10 methylenetetrahydrofolatereductase  NADPH (MTHFR3), EC 1.5.1.20
   2 H+ + 5,10-Methylenetetrahydrofolate + NADPH → 5-Methyltetrahydrofolate + NADP+  (cytosol)
   Genes: WP_061961355.1

Genes: WP_061961942.1, WP_082096084.1, WP_061960407.1, WP_061961350.1, WP_061961619.1, WP_061960854.1, WP_061961153.1, WP_061961351.1, WP_061960849.1, WP_061961355.1